Prephenate biosynthesis in Cryoendolithus antarcticus

Class: Metabolic intermediate biosynthesis. Proteins placed by automatic annotation (unreviewed entries).

Sub-pathway: prephenate from chorismate
Step 1 of 1: chorismate mutase (EC 5.4.99.5). Genes: B0A48_16366 (A0A1V8SDR6), B0A48_04856 (A0A1V8TDK5)
  chorismate = prephenate [RHEA:13897]
